Organism: Gossypium trilobum. Proteins placed by automatic annotation (unreviewed entries).

Member: enoyl-CoA hydratase (EC 4.2.1.17); 3-hydroxybutyryl-CoA epimerase (EC 5.1.2.3); Delta(3)-Delta(2)-enoyl-CoA isomerase (EC 5.3.3.8). Genes: Gotri_013755 (A0A7J9DUI8), Gotri_016147 (A0A7J9E2I1), Gotri_005483 (A0A7J9EX70)
  a (3S)-3-hydroxyacyl-CoA = a (2E)-enoyl-CoA + H2O [RHEA:16105]
  a 4-saturated-(3S)-3-hydroxyacyl-CoA = a (3E)-enoyl-CoA + H2O [RHEA:20724]
  (3S)-3-hydroxybutanoyl-CoA = (3R)-3-hydroxybutanoyl-CoA [RHEA:21760]
  a (3E)-enoyl-CoA = a 4-saturated (2E)-enoyl-CoA [RHEA:45228]
  a (3Z)-enoyl-CoA = a 4-saturated (2E)-enoyl-CoA [RHEA:45900]

Pathway: fatty acid beta-oxidation (lipid metabolism) in Gossypium trilobum.
